Organism: Citrus sinensis
Source: PlantRegMap (part 2 of 3)
Method: promoter scan with the factor's binding motif, no further support

Genes with the motif in their promoter, continued:
orange1.1g017863m.g, orange1.1g017877m.g, orange1.1g017888m.g, orange1.1g017894m.g, orange1.1g017895m.g, orange1.1g017902m.g, orange1.1g017915m.g, orange1.1g017919m.g, orange1.1g017930m.g, orange1.1g017939m.g, orange1.1g017940m.g, orange1.1g017943m.g, orange1.1g017944m.g, orange1.1g017963m.g, orange1.1g017973m.g, orange1.1g017978m.g, orange1.1g017988m.g, orange1.1g017992m.g, orange1.1g018008m.g, orange1.1g018011m.g, orange1.1g018021m.g, orange1.1g018027m.g, orange1.1g018028m.g, orange1.1g018043m.g, orange1.1g018051m.g,
orange1.1g018078m.g, orange1.1g018094m.g, orange1.1g018097m.g, orange1.1g018099m.g, orange1.1g018104m.g, orange1.1g018107m.g, orange1.1g018120m.g, orange1.1g018130m.g, orange1.1g018132m.g, orange1.1g018187m.g, orange1.1g018197m.g, orange1.1g018198m.g, orange1.1g018200m.g, orange1.1g018208m.g, orange1.1g018220m.g, orange1.1g018221m.g, orange1.1g018234m.g, orange1.1g018254m.g, orange1.1g018255m.g, orange1.1g018261m.g, orange1.1g018282m.g, orange1.1g018292m.g, orange1.1g018298m.g, orange1.1g018324m.g, orange1.1g018326m.g,
orange1.1g018352m.g, orange1.1g018356m.g, orange1.1g018368m.g, orange1.1g018425m.g, orange1.1g018428m.g, orange1.1g018470m.g, orange1.1g018472m.g, orange1.1g018474m.g, orange1.1g018493m.g, orange1.1g018502m.g, orange1.1g018560m.g, orange1.1g018596m.g, orange1.1g018605m.g, orange1.1g018613m.g, orange1.1g018659m.g, orange1.1g018662m.g, orange1.1g018668m.g, orange1.1g018672m.g, orange1.1g018675m.g, orange1.1g018686m.g, orange1.1g018700m.g, orange1.1g018732m.g, orange1.1g018734m.g, orange1.1g018746m.g, orange1.1g018747m.g,
orange1.1g018771m.g, orange1.1g018792m.g, orange1.1g018799m.g, orange1.1g018813m.g, orange1.1g018825m.g, orange1.1g018854m.g, orange1.1g018868m.g, orange1.1g018874m.g, orange1.1g018879m.g, orange1.1g018903m.g, orange1.1g018906m.g, orange1.1g018930m.g, orange1.1g018934m.g, orange1.1g018945m.g, orange1.1g018965m.g, orange1.1g018969m.g, orange1.1g018975m.g, orange1.1g018979m.g, orange1.1g018990m.g, orange1.1g018992m.g, orange1.1g019013m.g, orange1.1g019033m.g, orange1.1g019046m.g, orange1.1g019077m.g, orange1.1g019087m.g,
orange1.1g019113m.g, orange1.1g019123m.g, orange1.1g019126m.g, orange1.1g019134m.g, orange1.1g019153m.g, orange1.1g019160m.g, orange1.1g019163m.g, orange1.1g019165m.g, orange1.1g019184m.g, orange1.1g019193m.g, orange1.1g019197m.g, orange1.1g019204m.g, orange1.1g019209m.g, orange1.1g019235m.g, orange1.1g019236m.g, orange1.1g019243m.g, orange1.1g019254m.g, orange1.1g019288m.g, orange1.1g019301m.g, orange1.1g019319m.g, orange1.1g019326m.g, orange1.1g019329m.g, orange1.1g019339m.g, orange1.1g019356m.g, orange1.1g019373m.g,
orange1.1g019374m.g, orange1.1g019375m.g, orange1.1g019390m.g, orange1.1g019415m.g, orange1.1g019421m.g, orange1.1g019453m.g, orange1.1g019459m.g, orange1.1g019462m.g, orange1.1g019468m.g, orange1.1g019471m.g, orange1.1g019485m.g, orange1.1g019504m.g, orange1.1g019530m.g, orange1.1g019539m.g, orange1.1g019545m.g, orange1.1g019546m.g, orange1.1g019569m.g, orange1.1g019585m.g, orange1.1g019591m.g, orange1.1g019606m.g, orange1.1g019608m.g, orange1.1g019623m.g, orange1.1g019627m.g, orange1.1g019645m.g, orange1.1g019662m.g,
orange1.1g019677m.g, orange1.1g019684m.g, orange1.1g019710m.g, orange1.1g019722m.g, orange1.1g019725m.g, orange1.1g019737m.g, orange1.1g019760m.g, orange1.1g019764m.g, orange1.1g019775m.g, orange1.1g019810m.g, orange1.1g019841m.g, orange1.1g019869m.g, orange1.1g019903m.g, orange1.1g019911m.g, orange1.1g019926m.g, orange1.1g019931m.g, orange1.1g019936m.g, orange1.1g019961m.g, orange1.1g019964m.g, orange1.1g019980m.g, orange1.1g020006m.g, orange1.1g020040m.g, orange1.1g020068m.g, orange1.1g020073m.g, orange1.1g020112m.g,
orange1.1g020120m.g, orange1.1g020134m.g, orange1.1g020146m.g, orange1.1g020150m.g, orange1.1g020159m.g, orange1.1g020213m.g, orange1.1g020220m.g, orange1.1g020227m.g, orange1.1g020253m.g, orange1.1g020273m.g, orange1.1g020288m.g, orange1.1g020292m.g, orange1.1g020295m.g, orange1.1g020302m.g, orange1.1g020321m.g, orange1.1g020334m.g, orange1.1g020345m.g, orange1.1g020353m.g, orange1.1g020354m.g, orange1.1g020371m.g, orange1.1g020374m.g, orange1.1g020390m.g, orange1.1g020410m.g, orange1.1g020433m.g, orange1.1g020436m.g,
orange1.1g020451m.g, orange1.1g020460m.g, orange1.1g020472m.g, orange1.1g020493m.g, orange1.1g020501m.g, orange1.1g020502m.g, orange1.1g020519m.g, orange1.1g020555m.g, orange1.1g020592m.g, orange1.1g020608m.g, orange1.1g020615m.g, orange1.1g020621m.g, orange1.1g020632m.g, orange1.1g020635m.g, orange1.1g020703m.g, orange1.1g020710m.g, orange1.1g020735m.g, orange1.1g020738m.g, orange1.1g020832m.g, orange1.1g020850m.g, orange1.1g020852m.g, orange1.1g020856m.g, orange1.1g020877m.g, orange1.1g020881m.g, orange1.1g020901m.g,
orange1.1g020902m.g, orange1.1g020914m.g, orange1.1g020948m.g, orange1.1g020979m.g, orange1.1g020985m.g, orange1.1g020995m.g, orange1.1g020996m.g, orange1.1g021031m.g, orange1.1g021037m.g, orange1.1g021044m.g, orange1.1g021047m.g, orange1.1g021048m.g, orange1.1g021082m.g, orange1.1g021084m.g, orange1.1g021090m.g, orange1.1g021101m.g, orange1.1g021106m.g, orange1.1g021121m.g, orange1.1g021142m.g, orange1.1g021146m.g, orange1.1g021150m.g, orange1.1g021188m.g, orange1.1g021190m.g, orange1.1g021193m.g, orange1.1g021206m.g,
orange1.1g021236m.g, orange1.1g021242m.g, orange1.1g021266m.g, orange1.1g021267m.g, orange1.1g021268m.g, orange1.1g021279m.g, orange1.1g021287m.g, orange1.1g021294m.g, orange1.1g021351m.g, orange1.1g021412m.g, orange1.1g021420m.g, orange1.1g021421m.g, orange1.1g021422m.g, orange1.1g021476m.g, orange1.1g021479m.g, orange1.1g021488m.g, orange1.1g021503m.g, orange1.1g021511m.g, orange1.1g021524m.g, orange1.1g021528m.g, orange1.1g021577m.g, orange1.1g021587m.g, orange1.1g021593m.g, orange1.1g021598m.g, orange1.1g021611m.g,
orange1.1g021630m.g, orange1.1g021632m.g, orange1.1g021636m.g, orange1.1g021641m.g, orange1.1g021656m.g, orange1.1g021661m.g, orange1.1g021679m.g, orange1.1g021708m.g, orange1.1g021733m.g, orange1.1g021740m.g, orange1.1g021746m.g, orange1.1g021785m.g, orange1.1g021787m.g, orange1.1g021802m.g, orange1.1g021810m.g, orange1.1g021822m.g, orange1.1g021856m.g, orange1.1g021866m.g, orange1.1g021869m.g, orange1.1g021881m.g, orange1.1g021911m.g, orange1.1g021920m.g, orange1.1g021926m.g, orange1.1g021938m.g, orange1.1g021974m.g,
orange1.1g021982m.g, orange1.1g021996m.g, orange1.1g022029m.g, orange1.1g022067m.g, orange1.1g022083m.g, orange1.1g022085m.g, orange1.1g022091m.g, orange1.1g022095m.g, orange1.1g022139m.g, orange1.1g022177m.g, orange1.1g022179m.g, orange1.1g022190m.g, orange1.1g022196m.g, orange1.1g022221m.g, orange1.1g022238m.g, orange1.1g022284m.g, orange1.1g022285m.g, orange1.1g022287m.g, orange1.1g022296m.g, orange1.1g022320m.g, orange1.1g022322m.g, orange1.1g022327m.g, orange1.1g022328m.g, orange1.1g022330m.g, orange1.1g022335m.g,
orange1.1g022353m.g, orange1.1g022356m.g, orange1.1g022374m.g, orange1.1g022379m.g, orange1.1g022380m.g, orange1.1g022388m.g, orange1.1g022395m.g, orange1.1g022409m.g, orange1.1g022421m.g, orange1.1g022444m.g, orange1.1g022457m.g, orange1.1g022479m.g, orange1.1g022481m.g, orange1.1g022515m.g, orange1.1g022516m.g, orange1.1g022539m.g, orange1.1g022546m.g, orange1.1g022562m.g, orange1.1g022563m.g, orange1.1g022581m.g, orange1.1g022587m.g, orange1.1g022589m.g, orange1.1g022595m.g, orange1.1g022618m.g, orange1.1g022632m.g,
orange1.1g022634m.g, orange1.1g022649m.g, orange1.1g022657m.g, orange1.1g022661m.g, orange1.1g022670m.g, orange1.1g022676m.g, orange1.1g022683m.g, orange1.1g022691m.g, orange1.1g022713m.g, orange1.1g022738m.g, orange1.1g022743m.g, orange1.1g022777m.g, orange1.1g022828m.g, orange1.1g022842m.g, orange1.1g022849m.g, orange1.1g022859m.g, orange1.1g022867m.g, orange1.1g022876m.g, orange1.1g022880m.g, orange1.1g022890m.g, orange1.1g022913m.g, orange1.1g022938m.g, orange1.1g022955m.g, orange1.1g022965m.g, orange1.1g022992m.g,
orange1.1g022993m.g, orange1.1g023004m.g, orange1.1g023035m.g, orange1.1g023046m.g, orange1.1g023056m.g, orange1.1g023065m.g, orange1.1g023067m.g, orange1.1g023081m.g, orange1.1g023089m.g, orange1.1g023105m.g, orange1.1g023108m.g, orange1.1g023114m.g, orange1.1g023142m.g, orange1.1g023155m.g, orange1.1g023188m.g, orange1.1g023192m.g, orange1.1g023196m.g, orange1.1g023201m.g, orange1.1g023209m.g, orange1.1g023212m.g, orange1.1g023214m.g, orange1.1g023233m.g, orange1.1g023257m.g, orange1.1g023278m.g, orange1.1g023284m.g,
orange1.1g023334m.g, orange1.1g023386m.g, orange1.1g023398m.g, orange1.1g023399m.g, orange1.1g023417m.g, orange1.1g023429m.g, orange1.1g023471m.g, orange1.1g023475m.g, orange1.1g023485m.g, orange1.1g023503m.g, orange1.1g023513m.g, orange1.1g023521m.g, orange1.1g023538m.g, orange1.1g023573m.g, orange1.1g023578m.g, orange1.1g023654m.g, orange1.1g023688m.g, orange1.1g023716m.g, orange1.1g023730m.g, orange1.1g023734m.g, orange1.1g023804m.g, orange1.1g023805m.g, orange1.1g023852m.g, orange1.1g023873m.g, orange1.1g023898m.g,
orange1.1g023903m.g, orange1.1g023971m.g, orange1.1g024024m.g, orange1.1g024106m.g, orange1.1g024139m.g, orange1.1g024168m.g, orange1.1g024188m.g, orange1.1g024190m.g, orange1.1g024199m.g, orange1.1g024203m.g, orange1.1g024218m.g, orange1.1g024229m.g, orange1.1g024243m.g, orange1.1g024272m.g, orange1.1g024284m.g, orange1.1g024346m.g, orange1.1g024388m.g, orange1.1g024416m.g, orange1.1g024429m.g, orange1.1g024450m.g, orange1.1g024468m.g, orange1.1g024477m.g, orange1.1g024492m.g, orange1.1g024510m.g, orange1.1g024520m.g,
orange1.1g024529m.g, orange1.1g024534m.g, orange1.1g024535m.g, orange1.1g024541m.g, orange1.1g024551m.g, orange1.1g024580m.g, orange1.1g024620m.g, orange1.1g024630m.g, orange1.1g024647m.g, orange1.1g024653m.g, orange1.1g024681m.g, orange1.1g024710m.g, orange1.1g024720m.g, orange1.1g024721m.g, orange1.1g024726m.g, orange1.1g024728m.g, orange1.1g024729m.g, orange1.1g024763m.g, orange1.1g024791m.g, orange1.1g024813m.g, orange1.1g024816m.g, orange1.1g024820m.g, orange1.1g024836m.g, orange1.1g024863m.g, orange1.1g024884m.g,
orange1.1g024892m.g, orange1.1g024896m.g, orange1.1g024913m.g, orange1.1g024916m.g, orange1.1g024925m.g, orange1.1g024930m.g, orange1.1g024948m.g, orange1.1g025001m.g, orange1.1g025006m.g, orange1.1g025011m.g, orange1.1g025032m.g, orange1.1g025033m.g, orange1.1g025034m.g, orange1.1g025036m.g, orange1.1g025044m.g, orange1.1g025046m.g, orange1.1g025056m.g, orange1.1g025070m.g, orange1.1g025079m.g, orange1.1g025080m.g, orange1.1g025084m.g, orange1.1g025092m.g, orange1.1g025097m.g, orange1.1g025120m.g, orange1.1g025135m.g,
orange1.1g025162m.g, orange1.1g025166m.g, orange1.1g025178m.g, orange1.1g025213m.g, orange1.1g025224m.g, orange1.1g025243m.g, orange1.1g025332m.g, orange1.1g025360m.g, orange1.1g025398m.g, orange1.1g025409m.g, orange1.1g025418m.g, orange1.1g025429m.g, orange1.1g025437m.g, orange1.1g025457m.g, orange1.1g025468m.g, orange1.1g025471m.g, orange1.1g025479m.g, orange1.1g025508m.g, orange1.1g025536m.g, orange1.1g025551m.g, orange1.1g025558m.g, orange1.1g025599m.g, orange1.1g025612m.g, orange1.1g025624m.g, orange1.1g025630m.g,
orange1.1g025671m.g, orange1.1g025673m.g, orange1.1g025682m.g, orange1.1g025685m.g, orange1.1g025716m.g, orange1.1g025723m.g, orange1.1g025745m.g, orange1.1g025749m.g, orange1.1g025753m.g, orange1.1g025763m.g, orange1.1g025772m.g, orange1.1g025798m.g, orange1.1g025800m.g, orange1.1g025815m.g, orange1.1g025830m.g, orange1.1g025869m.g, orange1.1g025914m.g, orange1.1g025973m.g, orange1.1g025987m.g, orange1.1g025993m.g, orange1.1g025996m.g, orange1.1g026001m.g, orange1.1g026004m.g, orange1.1g026014m.g, orange1.1g026082m.g,
orange1.1g026091m.g, orange1.1g026092m.g, orange1.1g026103m.g, orange1.1g026127m.g, orange1.1g026143m.g, orange1.1g026151m.g, orange1.1g026171m.g, orange1.1g026184m.g, orange1.1g026216m.g, orange1.1g026217m.g, orange1.1g026225m.g, orange1.1g026233m.g, orange1.1g026240m.g, orange1.1g026254m.g, orange1.1g026268m.g, orange1.1g026270m.g, orange1.1g026276m.g, orange1.1g026298m.g, orange1.1g026301m.g, orange1.1g026316m.g, orange1.1g026334m.g, orange1.1g026340m.g, orange1.1g026351m.g, orange1.1g026365m.g, orange1.1g026374m.g,
orange1.1g026396m.g, orange1.1g026408m.g, orange1.1g026416m.g, orange1.1g026423m.g, orange1.1g026426m.g, orange1.1g026442m.g, orange1.1g026444m.g, orange1.1g026453m.g, orange1.1g026455m.g, orange1.1g026463m.g, orange1.1g026476m.g, orange1.1g026478m.g, orange1.1g026482m.g, orange1.1g026484m.g, orange1.1g026503m.g, orange1.1g026536m.g, orange1.1g026548m.g, orange1.1g026607m.g, orange1.1g026646m.g, orange1.1g026674m.g, orange1.1g026691m.g, orange1.1g026696m.g, orange1.1g026722m.g, orange1.1g026739m.g, orange1.1g026764m.g,
orange1.1g026781m.g, orange1.1g026811m.g, orange1.1g026823m.g, orange1.1g026830m.g, orange1.1g026833m.g, orange1.1g026837m.g, orange1.1g026855m.g, orange1.1g026857m.g, orange1.1g026861m.g, orange1.1g026883m.g, orange1.1g026898m.g, orange1.1g026912m.g, orange1.1g026940m.g, orange1.1g026941m.g, orange1.1g026944m.g, orange1.1g026966m.g, orange1.1g026977m.g, orange1.1g026979m.g, orange1.1g027039m.g, orange1.1g027052m.g, orange1.1g027061m.g, orange1.1g027062m.g, orange1.1g027067m.g, orange1.1g027072m.g, orange1.1g027078m.g,
orange1.1g027095m.g, orange1.1g027123m.g, orange1.1g027141m.g, orange1.1g027145m.g, orange1.1g027186m.g, orange1.1g027204m.g, orange1.1g027211m.g, orange1.1g027214m.g, orange1.1g027221m.g, orange1.1g027287m.g, orange1.1g027292m.g, orange1.1g027304m.g, orange1.1g027310m.g, orange1.1g027315m.g, orange1.1g027316m.g, orange1.1g027328m.g, orange1.1g027331m.g, orange1.1g027334m.g, orange1.1g027346m.g, orange1.1g027374m.g, orange1.1g027379m.g, orange1.1g027384m.g, orange1.1g027428m.g, orange1.1g027449m.g, orange1.1g027472m.g,
orange1.1g027480m.g, orange1.1g027481m.g, orange1.1g027488m.g, orange1.1g027515m.g, orange1.1g027524m.g, orange1.1g027536m.g, orange1.1g027560m.g, orange1.1g027567m.g, orange1.1g027605m.g, orange1.1g027616m.g, orange1.1g027617m.g, orange1.1g027623m.g, orange1.1g027653m.g, orange1.1g027680m.g, orange1.1g027682m.g, orange1.1g027683m.g, orange1.1g027696m.g, orange1.1g027719m.g, orange1.1g027722m.g, orange1.1g027726m.g, orange1.1g027763m.g, orange1.1g027788m.g, orange1.1g027808m.g, orange1.1g027827m.g, orange1.1g027849m.g,
orange1.1g027850m.g, orange1.1g027856m.g, orange1.1g027870m.g, orange1.1g027877m.g, orange1.1g027915m.g, orange1.1g027918m.g, orange1.1g027922m.g, orange1.1g027928m.g, orange1.1g027977m.g, orange1.1g028014m.g, orange1.1g028060m.g, orange1.1g028067m.g, orange1.1g028078m.g, orange1.1g028099m.g, orange1.1g028119m.g, orange1.1g028126m.g, orange1.1g028130m.g, orange1.1g028138m.g, orange1.1g028145m.g, orange1.1g028157m.g, orange1.1g028177m.g, orange1.1g028220m.g, orange1.1g028221m.g, orange1.1g028238m.g, orange1.1g028242m.g,
orange1.1g028252m.g, orange1.1g028259m.g, orange1.1g028292m.g, orange1.1g028305m.g, orange1.1g028315m.g, orange1.1g028344m.g, orange1.1g028362m.g, orange1.1g028392m.g, orange1.1g028409m.g, orange1.1g028432m.g, orange1.1g028465m.g, orange1.1g028480m.g, orange1.1g028481m.g, orange1.1g028487m.g, orange1.1g028495m.g, orange1.1g028499m.g, orange1.1g028527m.g, orange1.1g028546m.g, orange1.1g028549m.g, orange1.1g028554m.g, orange1.1g028576m.g, orange1.1g028617m.g, orange1.1g028624m.g, orange1.1g028654m.g, orange1.1g028661m.g,
orange1.1g028671m.g, orange1.1g028699m.g, orange1.1g028710m.g, orange1.1g028728m.g, orange1.1g028757m.g, orange1.1g028766m.g, orange1.1g028776m.g, orange1.1g028780m.g, orange1.1g028801m.g, orange1.1g028816m.g, orange1.1g028817m.g, orange1.1g028829m.g, orange1.1g028835m.g, orange1.1g028843m.g, orange1.1g028860m.g, orange1.1g028883m.g, orange1.1g028910m.g, orange1.1g028921m.g, orange1.1g028924m.g, orange1.1g028926m.g, orange1.1g028954m.g, orange1.1g028967m.g, orange1.1g028984m.g, orange1.1g028993m.g, orange1.1g028997m.g,
orange1.1g028998m.g, orange1.1g029015m.g, orange1.1g029019m.g, orange1.1g029026m.g, orange1.1g029037m.g, orange1.1g029046m.g, orange1.1g029067m.g, orange1.1g029090m.g, orange1.1g029093m.g, orange1.1g029104m.g, orange1.1g029135m.g, orange1.1g029143m.g, orange1.1g029144m.g, orange1.1g029148m.g, orange1.1g029168m.g, orange1.1g029174m.g, orange1.1g029184m.g, orange1.1g029195m.g, orange1.1g029205m.g, orange1.1g029226m.g, orange1.1g029237m.g, orange1.1g029278m.g, orange1.1g029280m.g, orange1.1g029304m.g, orange1.1g029344m.g,
orange1.1g029361m.g, orange1.1g029378m.g, orange1.1g029389m.g, orange1.1g029394m.g, orange1.1g029406m.g, orange1.1g029412m.g, orange1.1g029417m.g, orange1.1g029421m.g, orange1.1g029424m.g, orange1.1g029439m.g, orange1.1g029447m.g, orange1.1g029456m.g, orange1.1g029463m.g, orange1.1g029471m.g, orange1.1g029480m.g, orange1.1g029496m.g, orange1.1g029500m.g, orange1.1g029518m.g, orange1.1g029545m.g, orange1.1g029564m.g, orange1.1g029573m.g, orange1.1g029576m.g, orange1.1g029577m.g, orange1.1g029582m.g, orange1.1g029634m.g,
orange1.1g029650m.g, orange1.1g029655m.g, orange1.1g029696m.g, orange1.1g029703m.g, orange1.1g029717m.g, orange1.1g029721m.g, orange1.1g029773m.g, orange1.1g029778m.g, orange1.1g029809m.g, orange1.1g029818m.g, orange1.1g029822m.g, orange1.1g029852m.g, orange1.1g029869m.g, orange1.1g029930m.g, orange1.1g029952m.g, orange1.1g029954m.g, orange1.1g029978m.g, orange1.1g029996m.g, orange1.1g030000m.g, orange1.1g030030m.g, orange1.1g030032m.g, orange1.1g030033m.g, orange1.1g030037m.g, orange1.1g030050m.g, orange1.1g030069m.g,
orange1.1g030088m.g, orange1.1g030092m.g, orange1.1g030118m.g, orange1.1g030119m.g, orange1.1g030149m.g, orange1.1g030181m.g, orange1.1g030190m.g, orange1.1g030247m.g, orange1.1g030251m.g, orange1.1g030288m.g, orange1.1g030289m.g, orange1.1g030304m.g, orange1.1g030306m.g, orange1.1g030333m.g, orange1.1g030344m.g, orange1.1g030350m.g, orange1.1g030351m.g, orange1.1g030361m.g, orange1.1g030371m.g, orange1.1g030384m.g, orange1.1g030415m.g, orange1.1g030437m.g, orange1.1g030462m.g, orange1.1g030472m.g, orange1.1g030497m.g,
orange1.1g030500m.g, orange1.1g030521m.g, orange1.1g030557m.g, orange1.1g030572m.g, orange1.1g030584m.g, orange1.1g030605m.g, orange1.1g030613m.g, orange1.1g030640m.g, orange1.1g030655m.g, orange1.1g030658m.g, orange1.1g030666m.g, orange1.1g030667m.g, orange1.1g030684m.g, orange1.1g030713m.g, orange1.1g030717m.g, orange1.1g030720m.g, orange1.1g030745m.g, orange1.1g030768m.g, orange1.1g030771m.g, orange1.1g030784m.g, orange1.1g030811m.g, orange1.1g030829m.g, orange1.1g030847m.g, orange1.1g030852m.g, orange1.1g030875m.g,
orange1.1g030884m.g, orange1.1g030890m.g, orange1.1g030894m.g, orange1.1g030907m.g, orange1.1g030909m.g, orange1.1g030910m.g, orange1.1g030915m.g, orange1.1g030919m.g, orange1.1g030924m.g, orange1.1g030933m.g, orange1.1g030939m.g, orange1.1g030949m.g, orange1.1g030951m.g, orange1.1g030953m.g, orange1.1g030967m.g, orange1.1g030969m.g, orange1.1g030975m.g, orange1.1g030983m.g, orange1.1g031040m.g, orange1.1g031049m.g, orange1.1g031062m.g, orange1.1g031086m.g, orange1.1g031095m.g, orange1.1g031128m.g, orange1.1g031131m.g,
orange1.1g031144m.g, orange1.1g031154m.g, orange1.1g031205m.g, orange1.1g031226m.g, orange1.1g031252m.g, orange1.1g031260m.g, orange1.1g031324m.g, orange1.1g031347m.g, orange1.1g031348m.g, orange1.1g031351m.g, orange1.1g031366m.g, orange1.1g031368m.g, orange1.1g031382m.g, orange1.1g031417m.g, orange1.1g031418m.g, orange1.1g031437m.g, orange1.1g031443m.g, orange1.1g031444m.g, orange1.1g031445m.g, orange1.1g031476m.g, orange1.1g031483m.g, orange1.1g031493m.g, orange1.1g031497m.g, orange1.1g031498m.g, orange1.1g031502m.g,
orange1.1g031507m.g, orange1.1g031513m.g, orange1.1g031517m.g, orange1.1g031556m.g, orange1.1g031572m.g, orange1.1g031585m.g, orange1.1g031612m.g, orange1.1g031666m.g, orange1.1g031669m.g, orange1.1g031680m.g, orange1.1g031693m.g, orange1.1g031697m.g, orange1.1g031731m.g, orange1.1g031741m.g, orange1.1g031755m.g, orange1.1g031773m.g, orange1.1g031786m.g, orange1.1g031790m.g, orange1.1g031798m.g, orange1.1g031804m.g, orange1.1g031819m.g, orange1.1g031876m.g, orange1.1g031892m.g, orange1.1g031898m.g, orange1.1g031903m.g,
orange1.1g031907m.g, orange1.1g031931m.g, orange1.1g031936m.g, orange1.1g031941m.g, orange1.1g031948m.g, orange1.1g031951m.g, orange1.1g031977m.g, orange1.1g032010m.g, orange1.1g032017m.g, orange1.1g032019m.g, orange1.1g032032m.g, orange1.1g032080m.g, orange1.1g032103m.g, orange1.1g032108m.g, orange1.1g032123m.g, orange1.1g032147m.g, orange1.1g032169m.g, orange1.1g032181m.g, orange1.1g032187m.g, orange1.1g032196m.g, orange1.1g032249m.g, orange1.1g032253m.g, orange1.1g032279m.g, orange1.1g032280m.g, orange1.1g032298m.g,
orange1.1g032318m.g, orange1.1g032319m.g, orange1.1g032358m.g, orange1.1g032371m.g, orange1.1g032409m.g, orange1.1g032414m.g, orange1.1g032422m.g, orange1.1g032433m.g, orange1.1g032447m.g, orange1.1g032469m.g, orange1.1g032481m.g, orange1.1g032498m.g, orange1.1g032503m.g, orange1.1g032504m.g, orange1.1g032523m.g, orange1.1g032525m.g, orange1.1g032533m.g, orange1.1g032540m.g, orange1.1g032594m.g, orange1.1g032596m.g, orange1.1g032601m.g, orange1.1g032610m.g, orange1.1g032651m.g, orange1.1g032677m.g, orange1.1g032683m.g,
orange1.1g032685m.g, orange1.1g032697m.g, orange1.1g032702m.g, orange1.1g032712m.g, orange1.1g032717m.g, orange1.1g032761m.g, orange1.1g032779m.g, orange1.1g032784m.g, orange1.1g032811m.g, orange1.1g032835m.g, orange1.1g032862m.g, orange1.1g032871m.g, orange1.1g032877m.g, orange1.1g032914m.g, orange1.1g032948m.g, orange1.1g032956m.g, orange1.1g032965m.g, orange1.1g032975m.g, orange1.1g032984m.g, orange1.1g033014m.g, orange1.1g033045m.g, orange1.1g033048m.g, orange1.1g033053m.g, orange1.1g033065m.g, orange1.1g033073m.g,
orange1.1g033081m.g, orange1.1g033090m.g, orange1.1g033091m.g, orange1.1g033096m.g, orange1.1g033106m.g, orange1.1g033128m.g, orange1.1g033130m.g, orange1.1g033162m.g, orange1.1g033182m.g, orange1.1g033196m.g, orange1.1g033198m.g, orange1.1g033216m.g, orange1.1g033223m.g, orange1.1g033234m.g, orange1.1g033243m.g, orange1.1g033244m.g, orange1.1g033249m.g, orange1.1g033258m.g, orange1.1g033261m.g, orange1.1g033277m.g, orange1.1g033301m.g, orange1.1g033307m.g, orange1.1g033324m.g, orange1.1g033340m.g, orange1.1g033353m.g,
orange1.1g033363m.g, orange1.1g033367m.g, orange1.1g033369m.g, orange1.1g033382m.g, orange1.1g033391m.g, orange1.1g033412m.g, orange1.1g033423m.g, orange1.1g033455m.g, orange1.1g033470m.g, orange1.1g033488m.g, orange1.1g033493m.g, orange1.1g033497m.g, orange1.1g033506m.g, orange1.1g033513m.g, orange1.1g033520m.g, orange1.1g033523m.g, orange1.1g033530m.g, orange1.1g033543m.g, orange1.1g033583m.g, orange1.1g033597m.g, orange1.1g033614m.g, orange1.1g033615m.g, orange1.1g033620m.g, orange1.1g033628m.g, orange1.1g033657m.g,
orange1.1g033661m.g, orange1.1g033666m.g, orange1.1g033670m.g, orange1.1g033676m.g, orange1.1g033678m.g, orange1.1g033690m.g, orange1.1g033715m.g, orange1.1g033717m.g, orange1.1g033721m.g, orange1.1g033725m.g, orange1.1g033730m.g, orange1.1g033758m.g, orange1.1g033764m.g, orange1.1g033771m.g, orange1.1g033789m.g, orange1.1g033796m.g, orange1.1g033806m.g, orange1.1g033867m.g, orange1.1g033885m.g, orange1.1g033902m.g, orange1.1g033904m.g, orange1.1g033906m.g, orange1.1g033912m.g, orange1.1g033915m.g, orange1.1g033922m.g,
orange1.1g033933m.g, orange1.1g033934m.g, orange1.1g033950m.g, orange1.1g033956m.g, orange1.1g033961m.g, orange1.1g033968m.g, orange1.1g034051m.g, orange1.1g034055m.g, orange1.1g034057m.g, orange1.1g034078m.g, orange1.1g034086m.g, orange1.1g034123m.g, orange1.1g034141m.g, orange1.1g034144m.g, orange1.1g034148m.g, orange1.1g034165m.g, orange1.1g034187m.g, orange1.1g034193m.g, orange1.1g034203m.g, orange1.1g034212m.g, orange1.1g034219m.g, orange1.1g034220m.g, orange1.1g034230m.g, orange1.1g034241m.g, orange1.1g034243m.g,
orange1.1g034246m.g, orange1.1g034265m.g, orange1.1g034267m.g, orange1.1g034278m.g, orange1.1g034280m.g, orange1.1g034282m.g, orange1.1g034302m.g, orange1.1g034304m.g, orange1.1g034306m.g, orange1.1g034322m.g, orange1.1g034376m.g, orange1.1g034380m.g, orange1.1g034387m.g, orange1.1g034420m.g, orange1.1g034425m.g, orange1.1g034426m.g, orange1.1g034431m.g, orange1.1g034432m.g, orange1.1g034442m.g, orange1.1g034458m.g, orange1.1g034468m.g, orange1.1g034484m.g, orange1.1g034486m.g, orange1.1g034497m.g, orange1.1g034519m.g,
orange1.1g034524m.g, orange1.1g034546m.g, orange1.1g034550m.g, orange1.1g034554m.g, orange1.1g034573m.g, orange1.1g034597m.g, orange1.1g034612m.g, orange1.1g034614m.g, orange1.1g034623m.g, orange1.1g034627m.g, orange1.1g034628m.g, orange1.1g034641m.g, orange1.1g034650m.g, orange1.1g034659m.g, orange1.1g034661m.g, orange1.1g034675m.g, orange1.1g034693m.g, orange1.1g034695m.g, orange1.1g034726m.g, orange1.1g034743m.g, orange1.1g034756m.g, orange1.1g034757m.g, orange1.1g034761m.g, orange1.1g034767m.g, orange1.1g034781m.g,
orange1.1g034793m.g, orange1.1g034807m.g, orange1.1g034818m.g, orange1.1g034819m.g, orange1.1g034827m.g, orange1.1g034833m.g, orange1.1g034835m.g, orange1.1g034842m.g, orange1.1g034854m.g, orange1.1g034855m.g, orange1.1g034883m.g, orange1.1g034884m.g, orange1.1g034896m.g, orange1.1g034905m.g, orange1.1g034916m.g, orange1.1g034924m.g, orange1.1g034938m.g, orange1.1g034944m.g, orange1.1g034951m.g, orange1.1g034953m.g, orange1.1g034957m.g, orange1.1g034966m.g, orange1.1g034980m.g, orange1.1g034991m.g, orange1.1g035010m.g,
orange1.1g035029m.g, orange1.1g035034m.g, orange1.1g035040m.g, orange1.1g035051m.g, orange1.1g035055m.g, orange1.1g035095m.g, orange1.1g035097m.g, orange1.1g035101m.g, orange1.1g035114m.g, orange1.1g035122m.g, orange1.1g035133m.g, orange1.1g035159m.g, orange1.1g035165m.g, orange1.1g035171m.g, orange1.1g035172m.g, orange1.1g035192m.g, orange1.1g035206m.g, orange1.1g035213m.g, orange1.1g035219m.g, orange1.1g035225m.g, orange1.1g035248m.g, orange1.1g035276m.g, orange1.1g035282m.g, orange1.1g035292m.g, orange1.1g035302m.g,
orange1.1g035306m.g, orange1.1g035312m.g, orange1.1g035333m.g, orange1.1g035348m.g, orange1.1g035362m.g, orange1.1g035368m.g, orange1.1g035373m.g, orange1.1g035384m.g, orange1.1g035398m.g, orange1.1g035399m.g, orange1.1g035406m.g, orange1.1g035408m.g, orange1.1g035434m.g, orange1.1g035443m.g, orange1.1g035451m.g, orange1.1g035454m.g, orange1.1g035480m.g, orange1.1g035516m.g, orange1.1g035520m.g, orange1.1g035521m.g, orange1.1g035532m.g, orange1.1g035536m.g, orange1.1g035560m.g, orange1.1g035562m.g, orange1.1g035572m.g,
orange1.1g035577m.g, orange1.1g035604m.g, orange1.1g035609m.g, orange1.1g035614m.g, orange1.1g035616m.g, orange1.1g035617m.g, orange1.1g035621m.g, orange1.1g035622m.g, orange1.1g035631m.g, orange1.1g035647m.g, orange1.1g035673m.g, orange1.1g035679m.g, orange1.1g035702m.g, orange1.1g035704m.g, orange1.1g035707m.g, orange1.1g035714m.g, orange1.1g035719m.g, orange1.1g035721m.g, orange1.1g035743m.g, orange1.1g035748m.g, orange1.1g035753m.g, orange1.1g035756m.g, orange1.1g035783m.g, orange1.1g035786m.g, orange1.1g035793m.g,
orange1.1g035807m.g, orange1.1g035818m.g, orange1.1g035819m.g, orange1.1g035829m.g, orange1.1g035835m.g, orange1.1g035848m.g, orange1.1g035862m.g, orange1.1g035871m.g, orange1.1g035874m.g, orange1.1g035879m.g, orange1.1g035883m.g, orange1.1g035888m.g, orange1.1g035892m.g, orange1.1g035911m.g, orange1.1g035915m.g, orange1.1g035916m.g, orange1.1g035917m.g, orange1.1g035923m.g, orange1.1g035928m.g, orange1.1g035940m.g, orange1.1g035948m.g, orange1.1g035954m.g, orange1.1g035961m.g, orange1.1g035972m.g, orange1.1g035984m.g,
orange1.1g036003m.g, orange1.1g036008m.g, orange1.1g036021m.g, orange1.1g036024m.g, orange1.1g036026m.g, orange1.1g036031m.g, orange1.1g036042m.g, orange1.1g036056m.g, orange1.1g036064m.g, orange1.1g036087m.g, orange1.1g036091m.g, orange1.1g036103m.g, orange1.1g036107m.g, orange1.1g036133m.g, orange1.1g036134m.g, orange1.1g036142m.g, orange1.1g036150m.g, orange1.1g036154m.g, orange1.1g036155m.g, orange1.1g036175m.g, orange1.1g036177m.g, orange1.1g036188m.g, orange1.1g036195m.g, orange1.1g036199m.g, orange1.1g036200m.g,
orange1.1g036209m.g, orange1.1g036240m.g, orange1.1g036279m.g, orange1.1g036283m.g, orange1.1g036284m.g, orange1.1g036286m.g, orange1.1g036310m.g, orange1.1g036311m.g, orange1.1g036312m.g, orange1.1g036333m.g, orange1.1g036334m.g, orange1.1g036340m.g, orange1.1g036356m.g, orange1.1g036376m.g, orange1.1g036398m.g, orange1.1g036401m.g, orange1.1g036407m.g, orange1.1g036409m.g, orange1.1g036413m.g, orange1.1g036424m.g, orange1.1g036449m.g, orange1.1g036462m.g, orange1.1g036465m.g, orange1.1g036476m.g, orange1.1g036481m.g,
orange1.1g036491m.g, orange1.1g036523m.g, orange1.1g036534m.g, orange1.1g036537m.g, orange1.1g036554m.g, orange1.1g036560m.g, orange1.1g036565m.g, orange1.1g036579m.g, orange1.1g036583m.g, orange1.1g036613m.g, orange1.1g036629m.g, orange1.1g036631m.g, orange1.1g036637m.g, orange1.1g036640m.g, orange1.1g036656m.g, orange1.1g036662m.g, orange1.1g036673m.g, orange1.1g036681m.g, orange1.1g036709m.g, orange1.1g036719m.g, orange1.1g036736m.g, orange1.1g036740m.g, orange1.1g036741m.g, orange1.1g036745m.g, orange1.1g036751m.g,
orange1.1g036753m.g, orange1.1g036765m.g, orange1.1g036770m.g, orange1.1g036776m.g, orange1.1g036806m.g, orange1.1g036811m.g, orange1.1g036813m.g, orange1.1g036814m.g, orange1.1g036821m.g, orange1.1g036833m.g, orange1.1g036836m.g, orange1.1g036841m.g, orange1.1g036842m.g, orange1.1g036869m.g, orange1.1g036870m.g, orange1.1g036880m.g, orange1.1g036886m.g, orange1.1g036904m.g, orange1.1g036912m.g, orange1.1g036914m.g, orange1.1g036916m.g, orange1.1g036917m.g, orange1.1g036956m.g, orange1.1g036964m.g, orange1.1g036967m.g

Regulon: orange1.1g021633m.g targets
